S-adenosyl-L-methionine biosynthesis in Catenovulum maritimum

Class: Amino-acid biosynthesis. Proteins placed by automatic annotation (unreviewed entries).

Sub-pathway: S-adenosyl-L-methionine from L-methionine
Step 1 of 1: methionine adenosyltransferase (EC 2.5.1.6). Genes: metK (XM47_04825, A0A0J8GU76)
  L-methionine + ATP + H2O = S-adenosyl-L-methionine + phosphate + diphosphate [RHEA:21080]
